AGORA2 Brevundimonas bacteroides DSM 4726: Tryptophan metabolism
Organism: Brevundimonas bacteroides DSM 4726
13 reactions and 14 genes.

1. 5-Hydroxy-L-Tryptophan Decarboxy-Lyase, EC 4.1.1.28
   5-hydroxy-L-tryptophan + H+ -> CO2 + Serotonin  (cytosol)
   Genes: g.240103.CDS.1108

2. 5-Hydroxykynurenamine Decarboxy-Lyase, EC 4.1.1.28
   5-hydroxykynurenine + H+ -> 5-Hydroxykynurenamine + CO2  (cytosol)
   Genes: g.240103.CDS.1108

3. Acetyl Coenzyme A C-Acetyltransferase, EC 2.3.1.9
   2 Acetyl-CoA <-> Acetoacetyl-CoA + CoA  (cytosol)
   Genes: (g.240103.CDS.1250 or g.240103.CDS.475 or g.240103.CDS.665) or (g.240103.CDS.283 or g.240103.CDS.665 or g.240103.CDS.475 or g.240103.CDS.1250)

4. anthranilate synthase, EC 4.1.3.27
   chorismate + L-glutamine -> anthranilate + L-glutamate + H+ + Pyruvate  (cytosol)
   Genes: g.240103.CDS.1170 and g.240103.CDS.1592

5. anthranilate phosphoribosyltransferase, EC 2.4.2.18
   anthranilate + 5-Phospho-alpha-D-ribose 1-diphosphate -> Diphosphate + N-(5-Phospho-D-ribosyl)anthranilate  (cytosol)
   Genes: g.240103.CDS.1493

6. phosphoribosylanthranilate isomerase, EC 5.3.1.24
   N-(5-Phospho-D-ribosyl)anthranilate <-> 1-(2-Carboxyphenylamino)-1-deoxy-D-ribulose 5-phosphate  (cytosol)
   Genes: g.240103.CDS.54

7. indole-3-glycerol-phosphate synthase, EC 4.1.1.48
   1-(2-Carboxyphenylamino)-1-deoxy-D-ribulose 5-phosphate + H+ -> C-(3-Indolyl)-glycerol 3-phosphate + CO2 + H2O  (cytosol)
   Genes: g.240103.CDS.1396

8. tryptophan synthase (indoleglycerol phosphate), EC 4.2.1.20
   C-(3-Indolyl)-glycerol 3-phosphate + L-serine -> Glyceraldehyde 3-phosphate + H2O + L-tryptophan  (cytosol)
   Genes: (g.240103.CDS.208 and g.240103.CDS.238) or g.240103.CDS.561

9. L-Tryptophan Decarboxy-Lyase, EC 4.1.1.28
   H+ + L-tryptophan -> CO2 + Tryptamine  (cytosol)
   Genes: g.240103.CDS.1108

10. L-Tryptophan:Oxygen 2, 3-Oxidoreductase (Decyclizing), EC 1.13.11.11, 1.13.11.52
   O2 + L-tryptophan -> N-formyl-L-kynurenine  (cytosol)
   Genes: g.240103.CDS.270 or g.240103.CDS.270

11. tryptophan synthase (indoleglycerol phosphate), EC 4.1.2.8, 4.2.1.20
   C-(3-Indolyl)-glycerol 3-phosphate -> Glyceraldehyde 3-phosphate + Indole  (cytosol)
   Genes: (g.240103.CDS.238 and g.240103.CDS.208) or g.240103.CDS.561

12. tryptophan synthase (indole), EC 4.2.1.122, 4.2.1.20
   Indole + L-serine -> H2O + L-tryptophan  (cytosol)
   Genes: (g.240103.CDS.208 and g.240103.CDS.238) or g.240103.CDS.561

13. anthranilate synthase 2, EC 4.1.3.27
   chorismate + Ammonium -> anthranilate + H2O + H+ + Pyruvate  (cytosol)
   Genes: g.240103.CDS.1592 and g.240103.CDS.1170